One subsystem of Gut microbiome atlas model msp_0423, a genome-scale metabolic model of unclassified Oscillibacter (metagenomic species pangenome msp_0423): 4 reactions.
The model file names no subsystems; reactions are grouped by the subsystem or pathway that their identifiers have in BiGG, VMH, KEGG or MetaCyc, so a group may be only a fragment of its pathway.

reaction | equation | compartment | EC | gene rule | PMID
3alpha,7alpha-Dihydroxy-5beta-cholestane:NAD+ oxidoreductase | NADH + H+ + 7alpha-Hydroxy-5beta-cholestan-3-one -> NAD + 5beta-Cholestane-3alpha,7alpha-diol | cytosol | 1.1.1.50, 1.1.1.53 | - | -
3alpha,7alpha-Dihydroxy-5beta-cholestane:NADP+ oxidoreductase | NADPH + H+ + 7alpha-Hydroxy-5beta-cholestan-3-one -> NADP + 5beta-Cholestane-3alpha,7alpha-diol | cytosol | 1.1.1.50, 1.1.1.53 | - | -
3alpha,7alpha,12alpha-Trihydroxy-5beta-cholestane:NAD+ | NADH + H+ + 7alpha,12alpha-Dihydroxy-5beta-cholestan-3-one -> NAD + 3alpha,7alpha,12alpha-Trihydroxycoprostane | cytosol | 1.1.1.50, 1.1.1.53 | - | -
3alpha,7alpha,12alpha-Trihydroxy-5beta-cholestane:NADP+ | NADPH + H+ + 7alpha,12alpha-Dihydroxy-5beta-cholestan-3-one -> NADP + 3alpha,7alpha,12alpha-Trihydroxycoprostane | cytosol | 1.1.1.50, 1.1.1.53 | - | -

Subsystem: Primary bile acid biosynthesis